Pyridoxal 5'-phosphate salvage in Streptomyces caeruleatus

Class: Cofactor metabolism. Proteins placed by automatic annotation (unreviewed entries).

Sub-pathway: pyridoxal 5'-phosphate from pyridoxine 5'-phosphate
Step 1 of 1: pyridoxal 5'-phosphate synthase (EC 1.4.3.5). Genes: pdxH (AQJ67_29965, A0A101TSH1)
  pyridoxine 5'-phosphate + O2 = pyridoxal 5'-phosphate + H2O2 [RHEA:15149]
  pyridoxamine 5'-phosphate + O2 + H2O = pyridoxal 5'-phosphate + H2O2 + NH4(+) [RHEA:15817]
